Purine and Pyrimidine Biosynthesis in Pseudaminobacter salicylatoxidans KCT001
Subsystem of EMBL GEMs Pseudaminobacter salicylatoxidans KCT001, a genome-scale metabolic model of Pseudaminobacter salicylatoxidans KCT001. It holds 23 reactions and 19 genes.
The model file names no subsystems; reactions are grouped by the subsystem or pathway that their identifiers have in BiGG, VMH, KEGG or MetaCyc, so a group may be only a fragment of its pathway.

reaction | equation | compartment | EC | gene rule | PMID
ADSS: Adenylosuccinate synthase | L-Aspartate + GTP + IMP → N6-(1,2-Dicarboxyethyl)-AMP + GDP + 2 H+ + Phosphate | cytosol | 6.3.4.4 | WP_019172021.1 | -
ADSL1r: Adenylsuccinate lyase | N6-(1,2-Dicarboxyethyl)-AMP ⇌ AMP + Fumarate | cytosol | 4.3.2.2 | - | -
ADSL2r: Adenylosuccinate lyase | (S)-2-[5-Amino-1-(5-phospho-D-ribosyl)imidazole-4-carboxamido]succinate ⇌ 5-Amino-1-(5-Phospho-D-ribosyl)imidazole-4-carboxamide + Fumarate | cytosol | 4.3.2.2 | - | -
AICART: Phosphoribosylaminoimidazolecarboxamide formyltransferase | 10-Formyltetrahydrofolate + 5-Amino-1-(5-Phospho-D-ribosyl)imidazole-4-carboxamide ⇌ 5-Formamido-1-(5-phospho-D-ribosyl)imidazole-4-carboxamide + 5,6,7,8-Tetrahydrofolate | cytosol | 2.1.2.3 | WP_019170831.1 | -
IMPC: IMP cyclohydrolase | H2O + IMP ⇌ 5-Formamido-1-(5-phospho-D-ribosyl)imidazole-4-carboxamide | cytosol | 3.5.4.10 | WP_019170831.1 | -
GARFT: Phosphoribosylglycinamide formyltransferase | 10-Formyltetrahydrofolate + N1-(5-Phospho-D-ribosyl)glycinamide ⇌ N2-Formyl-N1-(5-phospho-D-ribosyl)glycinamide + H+ + 5,6,7,8-Tetrahydrofolate | cytosol | 2.1.2.2 | WP_019170515.1 | -
PRFGS: Phosphoribosylformylglycinamidine synthase | ATP + N2-Formyl-N1-(5-phospho-D-ribosyl)glycinamide + L-Glutamine + H2O → ADP + 2-(Formamido)-N1-(5-phospho-D-ribosyl)acetamidine + L-Glutamate + H+ + Phosphate | cytosol | 6.3.5.3 | WP_019173305.1 | -
PRAIS: Phosphoribosylaminoimidazole synthase | ATP + 2-(Formamido)-N1-(5-phospho-D-ribosyl)acetamidine → ADP + 5-amino-1-(5-phospho-D-ribosyl)imidazole + 2 H+ + Phosphate | cytosol | 6.3.3.1 | WP_019170514.1 | -
AIRC2: Phosphoribosylaminoimidazole carboxylase | 5-amino-1-(5-phospho-D-ribosyl)imidazole + ATP + Bicarbonate → 5-phosphoribosyl-5-carboxyaminoimidazole + ADP + H+ + Phosphate | cytosol | 6.3.4.18 | WP_019172356.1 | -
AIRC3: Phosphoribosylaminoimidazole carboxylase (mutase rxn) | 5-amino-1-(5-phospho-D-ribosyl)imidazole-4-carboxylate ⇌ 5-phosphoribosyl-5-carboxyaminoimidazole | cytosol | 5.4.99.18 | - | -
ASPCT: Aspartate carbamoyltransferase | L-Aspartate + Carbamoyl phosphate → N-Carbamoyl-L-aspartate + H+ + Phosphate | cytosol | 2.1.3.2 | WP_019173407.1 | -
DHORTS: Dihydroorotase | (S)-Dihydroorotate + H2O ⇌ N-Carbamoyl-L-aspartate + H+ | cytosol | 3.5.2.3 | WP_019170583.1 or WP_019173406.1 | -
CTPS2: CTP synthase (glutamine) | ATP + L-Glutamine + H2O + UTP → ADP + CTP + L-Glutamate + 2 H+ + Phosphate | cytosol | 6.3.4.2 | WP_026060184.1 | -
DHORD2: Dihydoorotic acid dehydrogenase (quinone8) | (S)-Dihydroorotate + Ubiquinone-8 → Orotate + Ubiquinol-8 | cytosol | - | - | -
ORPT: Orotate phosphoribosyltransferase | Orotidine 5'-phosphate + Diphosphate ⇌ Orotate + 5-Phospho-alpha-D-ribose 1-diphosphate | cytosol | 2.4.2.10 | WP_019170591.1 | -
GLUPRT: Glutamine phosphoribosyldiphosphate amidotransferase | L-Glutamine + H2O + 5-Phospho-alpha-D-ribose 1-diphosphate → L-Glutamate + Diphosphate + 5-Phospho-beta-D-ribosylamine | cytosol | 2.4.2.14 | WP_019170559.1 | -
PRAGSr: Phosphoribosylglycinamide synthase | ATP + Glycine + 5-Phospho-beta-D-ribosylamine ⇌ ADP + N1-(5-Phospho-D-ribosyl)glycinamide + H+ + Phosphate | cytosol | 6.3.4.13 | WP_019169842.1 or WP_019170514.1 | -
IMPD: IMP dehydrogenase | H2O + IMP + NAD+ → H+ + NADH + Xanthosine 5'-phosphate | cytosol | 1.1.1.205 | WP_019170397.1 | -
GMPS: GMP synthase | ATP + Ammonium + Xanthosine 5'-phosphate → AMP + GMP + 2 H+ + Diphosphate | cytosol | 6.3.5.2 | WP_026060575.1 or WP_040692384.1 | -
GK2: Guanylate kinase  GMPdATP | DATP + GMP ⇌ DADP + GDP | cytosol | 2.7.4.8 | WP_026060064.1 | -
GMPS2: GMP synthase | ATP + L-Glutamine + H2O + Xanthosine 5'-phosphate → AMP + L-Glutamate + GMP + 2 H+ + Diphosphate | cytosol | 6.3.5.2 | WP_026060575.1 or WP_040692384.1 | -
OMPDC: Orotidine-5'-phosphate decarboxylase | H+ + Orotidine 5'-phosphate → CO2 + UMP | cytosol | 4.1.1.23 | WP_086002605.1 | -
PRASCSi: Phosphoribosylaminoimidazolesuccinocarboxamide synthase | 5-amino-1-(5-phospho-D-ribosyl)imidazole-4-carboxylate + L-Aspartate + ATP → (S)-2-[5-Amino-1-(5-phospho-D-ribosyl)imidazole-4-carboxamido]succinate + ADP + H+ + Phosphate | cytosol | 6.3.2.6 | WP_019173308.1 | -

Genes: WP_019172021.1, WP_019170831.1, WP_019172356.1, WP_019173407.1, WP_026060184.1, WP_019170583.1, WP_019173406.1, WP_019170515.1, WP_026060064.1, WP_019170559.1, WP_026060575.1, WP_040692384.1, WP_019170397.1, WP_086002605.1, WP_019170591.1, WP_019169842.1, WP_019170514.1, WP_019173308.1, WP_019173305.1